Glycogen biosynthesis in Enemella evansiae

Class: Glycan biosynthesis. Proteins placed by automatic annotation (unreviewed entries).

Member: glucose-1-phosphate adenylyltransferase (EC 2.7.7.27). Genes: glgC (CGZ94_12010, A0A255GEB2)
  alpha-D-glucose 1-phosphate + ATP + H(+) = ADP-alpha-D-glucose + diphosphate [RHEA:12120]
Member: maltokinase (EC 2.7.1.175). Genes: CGZ94_06825 (A0A255GEN3)
  D-maltose + ATP = alpha-maltose 1-phosphate + ADP + H(+) [RHEA:31915]
Other members. Genes: glgB (CGZ94_06830, A0A255GEP3)
